Cholesterol biosynthesis

Organism: Canis familiaris
Source: Reactome R-CFA-191273; GO: cholesterol biosynthetic process (GO:0006695)

Inferred computationally, by protein orthology, from the curated human pathway; names of forms and residue numbers follow that pathway's proteins.

Parent pathway: Metabolism of steroids
Child pathways:
- Zymostenol biosynthesis via lathosterol (Kandutsch-Russell pathway)
- Cholesterol biosynthesis via desmosterol (Bloch pathway)
- Lanosterol biosynthesis
- Cholesterol biosynthesis from zymosterol (modified Kandutsch-Russell pathway)

References, PMID: 1390320, 11969204, 16054061, 3524618, 12668600

Steps:

Reaction 1: ARV1 transports CHOL from ER membrane to plasma membrane
Equation: CHOL [endoplasmic reticulum membrane] => CHOL [plasma membrane]
Catalyst: ARV1 [endoplasmic reticulum membrane], sterol transfer activity
Where:
  CHOL = cholesterol
References, PMID: 11063737, 12145310
Follows, from another pathway: Reduction of desmosterol to cholesterol (in Cholesterol biosynthesis via desmosterol (Bloch pathway)); DHCR7 reduces 7-dehydroCHOL to CHOL (in Cholesterol biosynthesis from zymosterol (modified Kandutsch-Russell pathway))

Genes (sub-pathways included) (27): ACAT2, ARV1, CYP51A1, DHCR24, DHCR7, EBP, FDFT1, FDPS, GGPS1, HMGCR, HMGCS1, HSD17B7, IDI1, LBR, LOC102154725, LSS, MSMO1, MVD, MVK, NSDHL, PLPP6, PMVK, SC5D, SQLE, SREBF1, SREBF2, TM7SF2